A KEGG organism pathway
Organism: Pseudogemmobacter blasticus (Prokaryotes > Bacteria > Alphaproteobacteria > Pseudogemmobacter)
The steps and any description are KEGG's general ones. This genome's genes are matched to them by orthology.

[Reaction sequence 1]
1. L-Serine => O-Acetyl-L-serine. L-Serine + Acetyl-CoA <=> O-Acetyl-L-serine + CoA (R00586, EC 2.3.1.30). Catalysed by serine O-acetyltransferase: B6K69_01065, B6K69_13430.
2. O-Acetyl-L-serine + Hydrogen sulfide => L-Cysteine. O-Acetyl-L-serine + Hydrogen sulfide <=> L-Cysteine + Acetate (R00897, EC 2.5.1.47). Catalysed by cysteine synthase: B6K69_15300, B6K69_16985.

[Reaction sequence 2 (genes listed for only part of it)]
1. Sulfate <=> Adenylyl sulfate. ATP + Sulfate <=> Diphosphate + Adenylyl sulfate (R00529, EC 2.7.7.4). Catalysed by sulfate adenylyltransferase: B6K69_08450.
2. Adenylyl sulfate => 3'-Phosphoadenylyl sulfate. Reaction R00509. No gene is listed for this step.
3. 3'-Phosphoadenylyl sulfate => Sulfite. Thioredoxin + 3'-Phosphoadenylyl sulfate <=> Thioredoxin disulfide + Sulfite + Adenosine 3',5'-bisphosphate (R02021, EC 1.8.4.8). Catalysed by phosphoadenosine phosphosulfate reductase: B6K69_03260.
4. Sulfite <=> Hydrogen sulfide. Hydrogen sulfide + 3 NADP+ + 3 H2O <=> Sulfite + 3 NADPH + 3 H+ (R00858, EC 1.8.1.2). Catalysed by sulfite reductase (NADPH) flavoprotein alpha-component: B6K69_09330; sulfite reductase (NADPH) hemoprotein beta-component: B6K69_03255.

[Reaction sequence 3 (genes listed for only part of it)]
1. S,S-Dimethyl-beta-propiothetin => 3-(Methylthio)propanoate. Reaction R10333. No gene is listed for this step.
2. 3-(Methylthio)propanoate => 3-(Methylthio)propanoyl-CoA. ATP + 3-(Methylthio)propanoate + CoA <=> AMP + Diphosphate + 3-(Methylthio)propanoyl-CoA (R10820, EC 6.2.1.44). Catalysed by 3-(methylthio)propionyl---CoA ligase: B6K69_14880.
3. 3-(Methylthio)propanoyl-CoA => 3-(Methylthio)acryloyl-CoA. 3-(Methylthio)propanoyl-CoA + Acceptor <=> 3-(Methylthio)acryloyl-CoA + Reduced acceptor (R11130, EC 1.3.99.41). Catalysed by 3-(methylsulfanyl)propanoyl-CoA dehydrogenase: B6K69_06815, B6K69_11220.
4. 3-(Methylthio)acryloyl-CoA => Methanethiol + Acetaldehyde. Reaction R10936. No gene is listed for this step.

[Further reactions]
* 3'-Phosphoadenylyl sulfate => Adenylyl sulfate. 3'-Phosphoadenylyl sulfate + H2O <=> Adenylyl sulfate + Orthophosphate (R00508, EC 3.1.3.7). Catalysed by 3'(2'), 5'-bisphosphate nucleotidase: B6K69_10990.
* O-Succinyl-L-homoserine + Hydrogen sulfide => Succinate + L-Homocysteine. O-Succinyl-L-homoserine + Hydrogen sulfide <=> L-Homocysteine + Succinate (R01288, EC 2.5.1.-). Catalysed by O-succinylhomoserine sulfhydrylase: B6K69_15445.
* Hydrogen sulfide => Polysulfide. n Hydrogen sulfide + n Quinone <=> Polysulfide + n Hydroquinone (R10152, EC 1.8.5.4). Catalysed by sulfide:quinone oxidoreductase: B6K69_07360.
* Sulfite => Sulfate. Sulfite + Quinone + H2O <=> Sulfate + Hydroquinone (R11487, EC 1.8.5.6). Catalysed by sulfite dehydrogenase (quinone) subunit SoeA: B6K69_03560; sulfite dehydrogenase (quinone) subunit SoeB: B6K69_03555; sulfite dehydrogenase (quinone) subunit SoeC: B6K69_03550.
* Thiosulfate => Sulfite. Thiosulfate + Cyanide ion <=> Sulfite + Thiocyanate (R01931, EC 2.8.1.1). Catalysed by thiosulfate/3-mercaptopyruvate sulfurtransferase: B6K69_08355.
* L-Homoserine => O-Succinyl-L-homoserine. Succinyl-CoA + L-Homoserine <=> CoA + O-Succinyl-L-homoserine (R01777, EC 2.3.1.46). Catalysed by homoserine O-succinyltransferase/O-acetyltransferase: B6K69_01510.

[Other genes on the map]
* B6K69_14655: thiosulfate transporter subunit [K02048]
* B6K69_15325: sulfate transporter subunit [K23163]
* B6K69_14650: sulfate ABC transporter permease subunit CysT [K02046]
* B6K69_15330: sulfate ABC transporter permease subunit CysT [K02046]
* B6K69_14645: sulfate ABC transporter permease subunit CysW [K02047]
* B6K69_15335: sulfate ABC transporter permease subunit CysW [K02047]
* B6K69_14660: sulfate ABC transporter [K02045; EC 7.3.2.3]
* B6K69_15340: sulfate ABC transporter ATP-binding protein [K02045; EC 7.3.2.3]
* B6K69_13435: taurine ABC transporter substrate-binding protein [K15551]
* B6K69_13445: taurine ABC transporter permease [K15552]
* B6K69_13440: taurine ABC transporter ATP-binding protein [K10831; EC 7.6.2.7]
* B6K69_13450: hypothetical protein [K15553]
* B6K69_13460: hypothetical protein [K15554]
* B6K69_13465: hypothetical protein [K15555; EC 7.6.2.14]

The pathway described above: Sulfur metabolism - Pseudogemmobacter blasticus
KEGG pathway rbl00920
Class: Metabolism > Energy metabolism

[Modules complete in this genome]
* Cysteine biosynthesis, serine => cysteine (M00021)
